(+)-camphor biosynthesis

Organism: Manihot esculenta
Source: CassavaCyc enzyme list, placed on PMN pathways by enzyme name (computationally predicted pathway/genome database)

Identifier: PWY-6990
Synonyms: (R)-camphor biosynthesis
Pathway class: Camphor Biosynthesis
Linked pathways: geranyl diphosphate -> geranyl diphosphate biosynthesis
Evidence in the reference record: computational

Summary (from the reference record of this pathway):
Camphor is a bicyclic monoterpene with a characteristic pungent odor and taste. Two enantiomers occur naturally - (+)-camphor, which is produced by several trees, including the camphor tree (Cinnamomum camphora), and (-)-camphor, which is found in essential oils of several plants (see (-)-camphor biosynthesis). (+)-camphor is one of the major components of the volatile oil of sage (Salvia officinalis), where it appears to function as a phytotoxin inhibiting the growth of competing grasses. Immature sage leaves synthesize and accumulate camphor most rapidly, and the camphor content of the leaves increases as they expand [PMID 16661761]. The first proposal for a pathway for (+)-camphor biosynthesis suggested that neryl diphosphate was converted to (+)-borneol, which was then dehydrogenated to camphor [PMID 10906]. Subsequent studies showed that a cyclic pyrophosphate intermediate was involved [PMID 921300] and that the preferred precursor was geranyl diphosphate, rather than neryl diphosphate [PMID 42356], leading to the pathway described here. The first pathway enzyme to be partially purifed and characterized was (+)-borneol dehydrogenase, which catalyzes the last step in the pathway [PMID 677891]. This was followed by a partial purification of (+)-bornyl-diphosphate diphosphatase [PMID 42357] and (+)-bornyl diphosphate synthase [PMID 42356, 9614092].

Reaction steps:
1. geranyl diphosphate => (+)-bornyl-diphosphate (EC 5.5.1.8; GERANYL-DIPHOSPHATE-CYCLASE-RXN)
   no enzyme is linked to this step in the database
2. (+)-bornyl-diphosphate + H2O => (+)-borneol + diphosphate (EC 3.1.3; RXN-13046)
   no enzyme is linked to this step in the database
3. (+)-borneol + NAD+ => (+)-camphor + NADH + H+ (EC 1.1.1.198; +-BORNEOL-DEHYDROGENASE-RXN)
   enzyme: (+)-borneol dehydrogenase, encoded by Manes.11G164800, Manes.11G164900, Manes.06G054500, Manes.06G055800, Manes.06G057398, Manes.09G043900, Manes.09G044000, Manes.09G044100, Manes.09G049800, Manes.09G049900, Manes.09G050000, Manes.09G050100, Manes.09G050400, Manes.09G050500, Manes.07G051200, Manes.07G051300, Manes.07G051800, Manes.07G051900, Manes.07G052100, Manes.14G122100, Manes.08G029801, Manes.08G029900, Manes.08G030000, Manes.08G030100, Manes.08G030200, Manes.08G030300, Manes.08G034800, Manes.08G034900, Manes.08G035000

Genes (29): Manes.11G164800, Manes.11G164900, Manes.06G054500, Manes.06G055800, Manes.06G057398, Manes.09G043900, Manes.09G044000, Manes.09G044100, Manes.09G049800, Manes.09G049900, Manes.09G050000, Manes.09G050100, Manes.09G050400, Manes.09G050500, Manes.07G051200, Manes.07G051300, Manes.07G051800, Manes.07G051900, Manes.07G052100, Manes.14G122100, Manes.08G029801, Manes.08G029900, Manes.08G030000, Manes.08G030100, Manes.08G030200, Manes.08G030300, Manes.08G034800, Manes.08G034900, Manes.08G035000
